Dimethylallyl diphosphate biosynthesis in Pseudoxanthomonas broegbernensis

Class: Isoprenoid biosynthesis. Proteins placed by automatic annotation (unreviewed entries).

Sub-pathway: dimethylallyl diphosphate from (2E)-4-hydroxy-3-methylbutenyl diphosphate
Step 1 of 1: 4-hydroxy-3-methylbut-2-enyl diphosphate reductase (EC 1.17.7.4). Genes: ispH (B1992_10300, A0A7V8GLL5)
  dimethylallyl diphosphate + 2 oxidized [2Fe-2S]-[ferredoxin] + H2O = (2E)-4-hydroxy-3-methylbut-2-enyl diphosphate + 2 reduced [2Fe-2S]-[ferredoxin] + 2 H(+) [RHEA:24825]
  isopentenyl diphosphate + 2 oxidized [2Fe-2S]-[ferredoxin] + H2O = (2E)-4-hydroxy-3-methylbut-2-enyl diphosphate + 2 reduced [2Fe-2S]-[ferredoxin] + 2 H(+) [RHEA:24488]
